# Pyruvate metabolism - Flavobacterium enshiense
KEGG pathway feh00620
Organism: Flavobacterium enshiense (Prokaryotes > Bacteria > Bacteroidota > Flavobacterium)
The steps and any description are KEGG's general ones. This genome's genes are matched to them by orthology.
Class: Metabolism > Carbohydrate metabolism

Pyruvate oxidation, pyruvate => acetyl-CoA (module M00307, complete in this genome)
Step 1: Pyruvate + Thiamin diphosphate => 2-(alpha-Hydroxyethyl)thiamine diphosphate. Pyruvate + Thiamin diphosphate <=> 2-(alpha-Hydroxyethyl)thiamine diphosphate + CO2 (R00014, EC 1.2.4.1). Catalysed by pyruvate dehydrogenase E1 component subunit alpha: pdhA (LZF87_05795); pyruvate dehydrogenase E1 component subunit beta: LZF87_05355.
Step 2: 2-(alpha-Hydroxyethyl)thiamine diphosphate + Enzyme N6-(lipoyl)lysine <=> [Dihydrolipoyllysine-residue acetyltransferase] S-acetyldihydrolipoyllysine + Thiamin diphosphate (R03270, EC 1.2.4.1). Catalysed by pyruvate dehydrogenase E1 component subunit alpha: pdhA; pyruvate dehydrogenase E1 component subunit beta: LZF87_05355.
Step 3: [Dihydrolipoyllysine-residue acetyltransferase] S-acetyldihydrolipoyllysine <=> Acetyl-CoA + Enzyme N6-(dihydrolipoyl)lysine. Acetyl-CoA + Enzyme N6-(dihydrolipoyl)lysine <=> CoA + [Dihydrolipoyllysine-residue acetyltransferase] S-acetyldihydrolipoyllysine (R02569, EC 2.3.1.12). Catalysed by pyruvate dehydrogenase E2 component (dihydrolipoyllysine-residue acetyltransferase): LZF87_05800.
* Alternative to steps 1-3: Pyruvate => Acetyl-CoA. Pyruvate + CoA + NAD+ <=> Acetyl-CoA + CO2 + NADH + H+ (R00209, EC 1.2.1.104). Catalysed by pyruvate dehydrogenase E1 component subunit alpha: pdhA; pyruvate dehydrogenase E1 component subunit beta: LZF87_05355; dihydrolipoyl dehydrogenase: lpdA (LZF87_09430), lpdA (LZF87_11450); pyruvate dehydrogenase E2 component (dihydrolipoyllysine-residue acetyltransferase): LZF87_05800.
Step 4: Enzyme N6-(dihydrolipoyl)lysine <=> Enzyme N6-(lipoyl)lysine. Enzyme N6-(dihydrolipoyl)lysine + NAD+ <=> Enzyme N6-(lipoyl)lysine + NADH + H+ (R07618, EC 1.8.1.4). Catalysed by dihydrolipoyl dehydrogenase: lpdA.

Further reactions
* (S)-Malate <=> Pyruvate + CO2. (S)-Malate + NADP+ <=> Pyruvate + CO2 + NADPH + H+ (R00216, EC 1.1.1.40). Catalysed by malate dehydrogenase (oxaloacetate-decarboxylating)(NADP+): LZF87_01585, LZF87_07105.
* Oxaloacetate <=> (S)-Malate. (S)-Malate + NAD+ <=> Oxaloacetate + NADH + H+ (R00342, EC 1.1.1.37). Catalysed by malate dehydrogenase: mdh (LZF87_07995).
* Phosphoenolpyruvate => Pyruvate. ATP + Pyruvate <=> ADP + Phosphoenolpyruvate (R00200, EC 2.7.1.40). Catalysed by pyruvate kinase: pyk (LZF87_03985).
* Acetate <=> Acetyl adenylate. ATP + Acetate <=> Diphosphate + Acetyl adenylate (R00316, EC 6.2.1.1). Catalysed by acetyl-CoA synthetase: acs (LZF87_10460).
* Acetyl adenylate <=> Acetyl-CoA. Acetyl adenylate + CoA <=> AMP + Acetyl-CoA (R00236, EC 6.2.1.1). Catalysed by acetyl-CoA synthetase: acs.
* Acetyl-CoA => Acetoacetyl-CoA. 2 Acetyl-CoA <=> CoA + Acetoacetyl-CoA (R00238, EC 2.3.1.9). Catalysed by acetyl-CoA C-acetyltransferase: LZF87_09705.
* Pyruvate => Oxaloacetate. ATP + Pyruvate + HCO3- <=> ADP + Orthophosphate + Oxaloacetate (R00344, EC 6.4.1.1). Catalysed by pyruvate carboxylase: LZF87_03250.
* Acetyl-CoA => Malonyl-CoA. ATP + Acetyl-CoA + HCO3- <=> ADP + Orthophosphate + Malonyl-CoA (R00742, EC 6.4.1.2). Catalysed by acetyl-CoA carboxylase, biotin carboxylase subunit: accC (LZF87_04195); acetyl-CoA carboxylase carboxyl transferase subunit alpha: LZF87_13990; acetyl-CoA carboxylase carboxyl transferase subunit beta: accD (LZF87_05285); acetyl-CoA carboxylase biotin carboxyl carrier protein: accB (LZF87_04190).
* Oxaloacetate <=> Phosphoenolpyruvate. ATP + Oxaloacetate <=> ADP + Phosphoenolpyruvate + CO2 (R00341, EC 4.1.1.49). Catalysed by phosphoenolpyruvate carboxykinase (ATP): pckA (LZF87_04760).
* Phosphoenolpyruvate => Pyruvate. Nucleoside triphosphate + Pyruvate <=> NDP + Phosphoenolpyruvate (R02320, EC 2.7.1.40). Catalysed by pyruvate kinase: pyk.
* (S)-Malate <=> Fumarate. (S)-Malate <=> Fumarate + H2O (R01082, EC 4.2.1.2). Catalysed by fumarate hydratase, class I: LZF87_03685; fumarate hydratase, class II: fumC (LZF87_09640).
* (S)-Malate <=> Oxaloacetate. (S)-Malate + FAD <=> Oxaloacetate + FADH2 (R01257, EC 1.1.5.4). Catalysed by malate dehydrogenase (quinone): LZF87_07710.
* Ethanol <=> Acetaldehyde. Ethanol + NADP+ <=> Acetaldehyde + NADPH + H+ (R00746, EC 1.1.1.2). Catalysed by alcohol dehydrogenase (NADP+): LZF87_13675.

Compounds on the reference map, across all species
Pyruvate; Acetyl-CoA; Acetate; Oxaloacetate; Succinate; Formate; Thiamin diphosphate; Phosphoenolpyruvate; Malonyl-CoA; Acetaldehyde; Fumarate; (S)-Malate; (S)-Lactate; Acetyl phosphate; (R)-Lactate; Acetoacetyl-CoA; (S)-Lactaldehyde; Ethanol; Methylglyoxal; (R)-Lactaldehyde; (R)-2-Hydroxybutane-1,2,4-tricarboxylate; (R)-2-Ethylmalate; alpha-Isopropylmalate; Acetylenedicarboxylate; (R)-S-Lactoylglutathione; 2-Hydroxyethylenedicarboxylate; 2-(alpha-Hydroxyethyl)thiamine diphosphate; Acetyl adenylate; 2-Propylmalate; Enzyme N6-(lipoyl)lysine; Enzyme N6-(dihydrolipoyl)lysine; [Dihydrolipoyllysine-residue acetyltransferase] S-acetyldihydrolipoyllysine

Modules complete in this genome
* Pyruvate oxidation, pyruvate => acetyl-CoA (M00307)

Related pathways
* Glycolysis / Gluconeogenesis; Citrate cycle (TCA cycle); Fatty acid biosynthesis; Alanine, aspartate and glutamate metabolism; Glycine, serine and threonine metabolism; Valine, leucine and isoleucine biosynthesis; Lysine biosynthesis; Glyoxylate and dicarboxylate metabolism; Propanoate metabolism; Butanoate metabolism; Nicotinate and nicotinamide metabolism
